Organism: Dechloromonas denitrificans. Proteins placed by automatic annotation (unreviewed entries).

Other members. Genes: lspA (AT959_03705, A0A133XMK3)

Pathway: lipoprotein biosynthesis (signal peptide cleavage) (protein modification) in Dechloromonas denitrificans.
